One subsystem of 1241978.5 (emmamglass/ProbioticsAndWomensHealth), a genome-scale metabolic model of Chryseobacterium bernardetii: 6 reactions and 11 genes.
The model file names no subsystems; reactions are grouped by the subsystem or pathway that their identifiers have in BiGG, VMH, KEGG or MetaCyc, so a group may be only a fragment of its pathway.
Gene identifiers with a prefix, such as cben:EG339_22705, appear to be sequence matches in KEGG and can belong to other species.

1. Udp-N-Acetylmuramoyl-L-Alanyl-D-Glutamyl-L-Lysine:Alanyl-D-Alanine Ligase (Adp-Forming), EC 6.3.2.10
   UDP-N-acetylmuramoyl-L-alanyl-D-glutamyl-L-lysine + ATP + Ala-Ala <=> UDP-N-acetylmuramoyl-L-alanyl-D-glutamyl-L-lysyl-D-alanyl-D-alanine + ADP + Phosphate + H+  (cytosol)
   Genes: cben:EG339_22705 or net:Neut_0907 or hmo:HM1_1592

2. Undecaprenyl-diphosphate phosphohydrolase, EC 3.6.1.27
   Bactoprenyl diphosphate + H2O => Phosphate + 2 H+ + Undecaprenylphosphate  (cytosol)
   Genes: cben:EG339_13795 or mars:A8C75_20205 or cben:EG339_14810 or sdj:NCTC13534_03031 or psed:DM292_00360

3. Udpmurac(Oyl-L-Ala-D-Gamma-Glu-L-Lys-D-Ala-D-Ala):Undecaprenyl-Phosphate Phospho-N-Acetylmuramoyl-Pentapeptide-Transferase, EC 2.7.8.13
   UDPMurAc(oyl-L-Ala-D-gamma-Glu-L-Lys-D-Ala-D-Ala) + Undecaprenylphosphate <=> MurAc(oyl-L-Ala-D-gamma-Glu-L-Lys-D-Ala-D-Ala)-diphospho- undecaprenol + UMP  (cytosol)
   Genes: cben:EG339_05135

4. Udp-N-Acetylmuramoyl-L-Alanyl-Gamma-D-Glutamyl-Meso-2,6-Diaminopimeloyl-D-Alanyl-D-Alanine:Undecaprenyl-Phosphate Phospho-N-Acetylmuramoyl-Pentapeptide-Transferase, EC 2.7.8.13
   Undecaprenylphosphate + UDP-N-acetylmuramoyl-L-alanyl-D-glutamyl-6-carboxy-L-lysyl-D-alanyl- D-alanine <=> UMP + Undecaprenyl-diphospho-N-acetylmuramoyl-L-alanyl-D-glutamyl-meso-2-6-diaminopimeloyl-D-alanyl-D-alanine  (cytosol)
   Genes: cben:EG339_05135

5. Udp-N-Acetyl-D-Glucosamine:Undecaprenyl-Diphospho-N-Acetylmuramoyl-L-Alanyl-Gamma-D-Glutamyl-Meso-2,6-Diaminopimeloyl-D-Alanyl-D-Alanine 4-Beta-N-Acetylglucosaminlytransferase, EC 2.4.1.227
   Undecaprenyl-diphospho-N-acetylmuramoyl-L-alanyl-D-glutamyl-meso-2-6-diaminopimeloyl-D-alanyl-D-alanine + UDP-N-acetylglucosamine <=> Undecaprenyl-diphospho-N-acetylmuramoyl--N-acetylglucosamine-L-ala-D-glu-meso-2-6-diaminopimeloyl-D-ala-D-ala + UDP  (cytosol)
   Genes: cben:EG339_05150 or mjh:JH146_0470

6. Udp-N-Acetyl-D-Glucosamine:N-Acetyl-Alpha-D-Muramyl(Oyl-L-Ala-Gamma-D-Glu-L-Lys-D-Ala-D-Ala)-Diphosphoundecaprenol 4-Beta-N-Acetylglucosaminlytransferase, EC 2.4.1.227
   MurAc(oyl-L-Ala-D-gamma-Glu-L-Lys-D-Ala-D-Ala)-diphospho- undecaprenol + UDP-N-acetylglucosamine <=> Undecaprenyl-diphospho-N-acetylmuramoyl-(N-acetylglucosamine)-L-alanyl-gamma-D-glutamyl-L-lysyl-D-alanyl-D-alanine + UDP  (cytosol)
   Genes: cben:EG339_05150 or mjh:JH146_0470

Subsystem: Peptidoglycan biosynthesis